Organism: Chimaeribacter californicus. Proteins placed by automatic annotation (unreviewed entries).

Sub-pathway: phosphatidate from CDP-diacylglycerol
Step 1 of 1: CDP-diacylglycerol diphosphatase (EC 3.6.1.26). Genes: cdh (CYR55_09775, A0A2N5E8K3)
  a CDP-1,2-diacyl-sn-glycerol + H2O = a 1,2-diacyl-sn-glycero-3-phosphate + CMP + 2 H(+) [RHEA:15221]

Pathway: CDP-diacylglycerol degradation (phospholipid metabolism) in Chimaeribacter californicus.
